Transferases: transferring phosphorus-containing groups (EC 2.7) in the metabolic network seed_Seed171101_1 of Streptococcus pneumoniae (strain ATCC BAA-255 / R6)

- ATP:L-glutamate 5-phosphotransferase (rxn00179): ADP + L-glutamyl 5-phosphate <=> ATP + L-glutamate [cytoplasm]. Genes: peg.832. EC 2.7.2.11
- ATP:(R)-glycerate 3-phosphotransferase (rxn01102): ADP + H(+) + (2R)-3-phosphoglycerate <=> (R)-glycerate + ATP [cytoplasm]. Genes: peg.1034. EC 2.7.1.31
- ATP:4-methyl-5-(2-hydroxyethyl)-thiazole 2-phosphotransferase (rxn03075): ADP + H(+) + 4-methyl-5-(2-phosphooxyethyl)-thiazole <=> ATP + 5-(2-hydroxyethyl)-4-methylthiazole [cytoplasm]. Genes: peg.2180 or peg.636. EC 2.7.1.50
- ATP:L-homoserine O-phosphotransferase (rxn01300): ADP + O-phospho-L-homoserine + H(+) <=> ATP + L-homoserine [cytoplasm]. Genes: peg.1217. EC 2.7.1.39
- ATP:NAD+ 2'-phosphotransferase (rxn00077): ADP + NADP(+) + H(+) <=> NAD(+) + ATP [cytoplasm]. Genes: peg.1005. EC 2.7.1.23
- NAD kinase (dTTP) (rxn10060): NAD(+) + dTTP <=> NADP(+) + dTDP + H(+) [cytoplasm]. Genes: peg.1005. EC 2.7.1.23
- ATP:dTDP phosphotransferase (rxn01512): ADP + dTTP <=> ATP + dTDP [cytoplasm]. Genes: peg.1773. EC 2.7.4.6
- ATP:dUDP phosphotransferase (rxn01678): ADP + dUTP <=> ATP + dUDP [cytoplasm]. Genes: peg.1773. EC 2.7.4.6
- ATP:dCDP phosphotransferase (rxn01673): ADP + dCTP <=> ATP + dCDP [cytoplasm]. Genes: peg.1773. EC 2.7.4.6
- ATP:dADP phosphotransferase (rxn00839): ADP + dATP <=> ATP + dADP [cytoplasm]. Genes: peg.1773. EC 2.7.4.6
- ATP:4-amino-2-methyl-5-phosphomethylpyrimidine phosphotransferase (rxn03108): 4-amino-2-methyl-5-(diphosphooxymethyl)pyrimidine + ADP <=> 4-amino-2-methyl-5-(phosphooxymethyl)pyrimidine + ATP [cytoplasm]. Genes: peg.1449 or peg.638. EC 2.7.4.7
- ATP:pantothenate 4'-phosphotransferase (rxn12510): ADP + H(+) + (R)-4'-phosphopantothenate <=> ATP + (R)-pantothenate [cytoplasm]. Genes: peg.2089. EC 2.7.1.33
- ATP:pyruvate 2-O-phosphotransferase (rxn00148): ADP + H(+) + phosphoenolpyruvate <=> ATP + pyruvate [cytoplasm]. Genes: peg.797. EC 2.7.1.40
- ATP:shikimate 3-phosphotransferase (rxn01739): ADP + 3-phosphoshikimate + H(+) <=> ATP + shikimate [cytoplasm]. Genes: peg.1227. EC 2.7.1.71
- ATP:thymidine 5'-phosphotransferase (rxn01143): ADP + H(+) + dTMP <=> ATP + thymidine [cytoplasm]. Genes: peg.922. EC 2.7.1.21
- ATP:thiamine diphosphotransferase (rxn00440): AMP + H(+) + thiamine diphosphate <=> ATP + thiamine [cytoplasm]. Genes: peg.1794. EC 2.7.6.2
- ATP:dUMP phosphotransferase (rxn01517): ADP + dUDP <=> ATP + dUMP [cytoplasm]. Genes: peg.2279. EC 2.7.4.9
- ATP:D-fructose 6-phosphotransferase (rxn00547): beta-D-fructose 6-phosphate + ADP + H(+) <=> D-fructose + ATP [cytoplasm]. Genes: peg.1564. EC 2.7.1.1, 2.7.1.4
- ATP:beta-D-glucose 6-phosphotransferase (rxn01169): beta-D-glucose 6-phosphate + ADP + H(+) <=> beta-D-glucose + ATP [cytoplasm]. Genes: peg.584. EC 2.7.1.2
- diacylglycerol kinase (n-C14:0) (rxn08295): ADP + 1,2-ditetradecanoyl-sn-glycerol 3-phosphate <=> ATP + 1,2 ditetradecanoylglycerol [cytoplasm]. Genes: peg.870. EC 2.7.1.107
- diacylglycerol kinase (n-C16:0) (rxn08297): ADP + 1,2-dihexadecanoyl-sn-glycerol 3-phosphate <=> ATP + 1,2-dihexadecanoyl-sn-glycerol [cytoplasm]. Genes: peg.870. EC 2.7.1.107
- diacylglycerol kinase (n-C18:0) (rxn08299): ADP + 1,2-dioctadecanoyl-sn-glycerol 3-phosphate <=> ATP + 1,2-dioctadecanoylglycerol [cytoplasm]. Genes: peg.870. EC 2.7.1.107
- Phosphatidylglycerol synthase (n-C14:0) (rxn09109): CMP + Phosphatidylglycerophosphate (ditetradecanoyl, n-C14:0) <=> sn-glycerol 3-phosphate + CDP-1,2-ditetradecanoylglycerol [cytoplasm]. Genes: peg.2024. EC 2.7.8.5
- Phosphatidylglycerol synthase (n-C14:1) (rxn09110): CMP + Phosphatidylglycerophosphate (ditetradec-7-enoyl, n-C14:1) <=> sn-glycerol 3-phosphate + CDP-1,2-ditetradec-7-enoylglycerol [cytoplasm]. Genes: peg.2024. EC 2.7.8.5
- Phosphatidylglycerol synthase (n-C18:1) (rxn09114): CMP + Phosphatidylglycerophosphate (dioctadec-11-enoyl, n-C18:1) <=> sn-glycerol 3-phosphate + CDP-1,2-dioctadec-11-enoylglycerol [cytoplasm]. Genes: peg.2024. EC 2.7.8.5
- CDP-glycerol:poly(glycerophosphate) glycerophosphotransferase (rxn10192): 45 CMP + Prenol-45n teichoic acid <=> N-acetyl-beta-D-mannosaminyl-(1->4)-N-acetyl-alpha-D-glucosaminyl di-trans,octa-cis-undecaprenyl diphosphate + 45 CDP-glycerol [cytoplasm]. EC 2.7.8.12
- isoheptadecanoyl-phosphatidate cytidylyltransferase (rxn10220): CTP + 1,2-diisoheptadecanoyl-sn-glycerol 3-phosphate <=> diphosphate + CDP-1,2-diisoheptadecanoylglycerol [cytoplasm]. Genes: peg.241. EC 2.7.7.41
- anteisoheptadecanoyl-phosphatidate cytidylyltransferase (rxn10221): CTP + 1,2-dianteisoheptadecanoyl-sn-glycerol 3-phosphate <=> diphosphate + CDP-1,2-dianteisoheptadecanoylglycerol [cytoplasm]. Genes: peg.241. EC 2.7.7.41
- isotetradecanoyl-phosphatidate cytidylyltransferase (rxn10222): CTP + 1,2-diisotetradecanoyl-sn-glycerol 3-phosphate <=> diphosphate + CDP-1,2-diisotetradecanoylglycerol [cytoplasm]. Genes: peg.241. EC 2.7.7.41
- isopentadecanoyl-phosphatidate cytidylyltransferase (rxn10223): CTP + 1,2-diisopentadecanoyl-sn-glycerol 3-phosphate <=> diphosphate + CDP-1,2-diisopentadecanoylglycerol [cytoplasm]. Genes: peg.241. EC 2.7.7.41
- anteisopentadecanoyl-phosphatidate cytidylyltransferase (rxn10224): CTP + 1,2-dianteisopentadecanoyl-sn-glycerol 3-phosphate <=> diphosphate + CDP-1,2-dianteisopentadecanoylglycerol [cytoplasm]. Genes: peg.241. EC 2.7.7.41
- isohexadecanoyl-phosphatidate cytidylyltransferase (rxn10225): CTP + 1,2-diisohexadecanoyl-sn-glycerol 3-phosphate <=> diphosphate + CDP-1,2-diisohexadecanoylglycerol [cytoplasm]. Genes: peg.241. EC 2.7.7.41
- isoheptadecanoyl-Diacylglycerol kinase (rxn10253): ADP + 1,2-diisoheptadecanoyl-sn-glycerol 3-phosphate <=> ATP + 1,2-Diisoheptadecanoyl-sn-glycerol [cytoplasm]. Genes: peg.870. EC 2.7.1.107
- anteisoheptadecanoyl-Diacylglycerol kinase (rxn10254): ADP + 1,2-dianteisoheptadecanoyl-sn-glycerol 3-phosphate <=> ATP + 1,2-Dianteisoheptadecanoyl-sn-glycerol [cytoplasm]. Genes: peg.870. EC 2.7.1.107
- isotetradecanoyl-Diacylglycerol kinase (rxn10255): ADP + 1,2-diisotetradecanoyl-sn-glycerol 3-phosphate <=> ATP + 1,2-Diisotetradecanoyl-sn-glycerol [cytoplasm]. Genes: peg.870. EC 2.7.1.107
- isopentadecanoyl-Diacylglycerol kinase (rxn10256): ADP + 1,2-diisopentadecanoyl-sn-glycerol 3-phosphate <=> ATP + 1,2-Diisopentadecanoyl-sn-glycerol [cytoplasm]. Genes: peg.870. EC 2.7.1.107
- anteisopentadecanoyl-Diacylglycerol kinase (rxn10257): ADP + 1,2-dianteisopentadecanoyl-sn-glycerol 3-phosphate <=> ATP + 1,2-Dianteisopentadecanoyl-sn-glycerol [cytoplasm]. Genes: peg.870. EC 2.7.1.107
- isohexadecanoyl-Diacylglycerol kinase (rxn10258): ADP + 1,2-diisohexadecanoyl-sn-glycerol 3-phosphate <=> ATP + 1,2-Diisohexadecanoyl-sn-glycerol [cytoplasm]. Genes: peg.870. EC 2.7.1.107
- isoheptadecanoyl-CDPdiacylglycerol:sn-glycerol-3-phosphate 3-phosphatidyltransferase (rxn10259): CMP + Diisoheptadecanoylphosphatidylglycerophosphate <=> sn-glycerol 3-phosphate + CDP-1,2-diisoheptadecanoylglycerol [cytoplasm]. Genes: peg.2024. EC 2.7.8.5
- anteisoheptadecanoyl-CDPdiacylglycerol:sn-glycerol-3-phosphate 3-phosphatidyltransferase (rxn10260): CMP + Dianteisoheptadecanoylphosphatidylglycerophosphate <=> sn-glycerol 3-phosphate + CDP-1,2-dianteisoheptadecanoylglycerol [cytoplasm]. Genes: peg.2024. EC 2.7.8.5
- isotetradecanoyl-CDPdiacylglycerol:sn-glycerol-3-phosphate 3-phosphatidyltransferase (rxn10261): CMP + Diisotetradecanoylphosphatidylglycerophosphate <=> sn-glycerol 3-phosphate + CDP-1,2-diisotetradecanoylglycerol [cytoplasm]. Genes: peg.2024. EC 2.7.8.5
- isopentadecanoyl-CDPdiacylglycerol:sn-glycerol-3-phosphate 3-phosphatidyltransferase (rxn10262): CMP + Diisopentadecanoylphosphatidylglycerophosphate <=> sn-glycerol 3-phosphate + CDP-1,2-diisopentadecanoylglycerol [cytoplasm]. Genes: peg.2024. EC 2.7.8.5
- anteisopentadecanoyl-CDPdiacylglycerol:sn-glycerol-3-phosphate 3-phosphatidyltransferase (rxn10263): CMP + Dianteisopentadecanoylphosphatidylglycerophosphate <=> sn-glycerol 3-phosphate + CDP-1,2-dianteisopentadecanoylglycerol [cytoplasm]. Genes: peg.2024. EC 2.7.8.5
- isohexadecanoyl-CDPdiacylglycerol:sn-glycerol-3-phosphate 3-phosphatidyltransferase (rxn10264): CMP + Diisohexadecanoylphosphatidylglycerophosphate <=> sn-glycerol 3-phosphate + CDP-1,2-diisohexadecanoylglycerol [cytoplasm]. Genes: peg.2024. EC 2.7.8.5
- stearoyl-lipoteichoic acid synthesis (n=24), linked, unsubstituted (rxn10291): 24 CMP + Stearoyllipoteichoic acid (n=24), linked, unsubstituted <=> Diglucosyl-1,2 distearoylglycerol + 24 CDP-glycerol [cytoplasm]. EC 2.7.8.12
- isoheptadecanoyl-lipoteichoic acid synthesis (n=24), linked, unsubstituted (rxn10292): 24 CMP + Isoheptadecanoyllipoteichoic acid (n=24), linked, unsubstituted <=> Diglucosyl-1,2 diisoheptadecanoylglycerol + 24 CDP-glycerol [cytoplasm]. EC 2.7.8.12
- anteisoheptadecanoyl-lipoteichoic acid synthesis (n=24), linked, unsubstituted (rxn10293): 24 CMP + Anteisoheptadecanoyllipoteichoic acid (n=24), linked, unsubstituted <=> Diglucosyl-1,2 dianteisoheptadecanoylglycerol + 24 CDP-glycerol [cytoplasm]. EC 2.7.8.12
- stearoyl-lipoteichoic acid synthesis (n=24), linked, N-acetylglucosamine substituted (rxn10309): 24 UDP + Stearoyllipoteichoic acid (n=24), linked, N-acetyl-D-glucosamine <=> 24 UDP-N-acetyl-alpha-D-glucosamine + Stearoyllipoteichoic acid (n=24), linked, unsubstituted [cytoplasm]. EC 2.7.8.-
- isoheptadecanoyl-lipoteichoic acid synthesis (n=24), linked, N-acetylglucosamine substituted (rxn10310): 24 UDP + Isoheptadecanoyllipoteichoic acid (n=24), linked, N-acetyl-D-glucosamine <=> 24 UDP-N-acetyl-alpha-D-glucosamine + Isoheptadecanoyllipoteichoic acid (n=24), linked, unsubstituted [cytoplasm]. EC 2.7.8.-
- anteisoheptadecanoyl-lipoteichoic acid synthesis (n=24), linked, N-acetylglucosamine substituted (rxn10311): 24 UDP + Anteisoheptadecanoyllipoteichoic acid (n=24), linked, N-acetyl-D-glucosamine <=> 24 UDP-N-acetyl-alpha-D-glucosamine + Anteisoheptadecanoyllipoteichoic acid (n=24), linked, unsubstituted [cytoplasm]. EC 2.7.8.-
- ATP:2-amino-4-hydroxy-6-hydroxymethyl-7,8-dihydropteridine 6'-pyrophosphotransferase (rxn02503): AMP + H(+) + (7,8-dihydropterin-6-yl)methyl diphosphate <=> ATP + 6-hydroxymethyl-7,8-dihydropterin [cytoplasm]. Genes: peg.269. EC 2.7.6.3
- ATP:(R)-mevalonate 5-phosphotransferase (rxn01607): ADP + H(+) + (R)-5-phosphomevalonate <=> (R)-mevalonate + ATP [cytoplasm]. Genes: peg.338. EC 2.7.1.36
- UDP-N-acetylmuramoyl-L-alanyl-gamma-D-glutamyl-meso-2,6-diaminopimeloyl-D-alanyl-D-alanine:undecaprenyl-phosphate phospho-N-acetylmuramoyl-pentapeptide-transferase (rxn03904): UMP + di-trans,octa-cis-undecaprenyl diphospho-N-acetyl-alpha-D-muramoyl-L-alanyl-D-glutamyl-meso-2,6-diaminopimeloyl-D-alanyl-D-alanine <=> all-trans-undecaprenyl phosphate + UDP-N-acetylmuramoyl-L-alanyl-D-glutamyl-6-carboxy-L-lysyl-D-alanyl- D-alanine [cytoplasm]. Genes: peg.305. EC 2.7.8.13
- ATP:Sedoheptulose 7-phosphate 1-phosphotransferase (rxn01343): ADP + H(+) + D-sedoheptulose 1,7-bisphosphate <=> ATP + D-sedoheptulose 7-phosphate [cytoplasm]. Genes: peg.796. EC 2.7.1.11
- Phosphatidylglycerol synthase (n-C16:0) (rxn09111): CMP + Phosphatidylglycerophosphate dihexadecanoyl <=> sn-glycerol 3-phosphate + CDP-1,2-dihexadecanoylglycerol [cytoplasm]. Genes: peg.2024. EC 2.7.8.5
- Phosphatidylglycerol synthase (n-C16:1) (rxn09112): CMP + Phosphatidylglycerophosphate dihexadec-9-enoyl <=> sn-glycerol 3-phosphate + CDP-1,2-dihexadec-9-enoylglycerol [cytoplasm]. Genes: peg.2024. EC 2.7.8.5
- Phosphatidylglycerol synthase (n-C18:0) (rxn09113): CMP + Phosphatidylglycerophosphate dioctadecanoyl <=> 1,2-dioctadecanoyl-sn-glycero-3-cytidine 5'-diphosphate + sn-glycerol 3-phosphate [cytoplasm]. Genes: peg.2024. EC 2.7.8.5
- ATP:(R)-5-phosphomevalonate phosphotransferase (rxn02322): ADP + (R)-5-diphosphomevalonate <=> ATP + (R)-5-phosphomevalonate [cytoplasm]. Genes: peg.340. EC 2.7.4.2
- UTP:N-acetyl-alpha-D-glucosamine-1-phosphate uridylyltransferase (rxn00293): UTP + N-acetyl-D-mannosamine 1-phosphate + H(+) <=> diphosphate + UDP-N-acetyl-alpha-D-glucosamine [cytoplasm]. Genes: peg.2067. EC 2.7.7.23
- UDPMurAc(oyl-L-Ala-D-gamma-Glu-L-Lys-D-Ala-D-Ala):undecaprenyl-phosphate phospho-N-acetylmuramoyl-pentapeptide-transferase (rxn03903): UMP + Mur2Ac(oyl-L-Ala-gamma-D-Glu-L-Lys-D-Ala-D-Ala)-di-trans,octa-cis-undecaprenyl diphosphate <=> all-trans-undecaprenyl phosphate + UDP-N-acetyl-alpha-D-muramoyl-L-alanyl-gamma-D-glutamyl-L-lysyl-D-alanyl-D-alanine [cytoplasm]. Genes: peg.305. EC 2.7.8.13
- UDP-N-acetyl-D-glucosamine:undecaprenyl-phosphate N-acetyl-D-glucosamine phosphotransferase (rxn08040): N-acetyl-alpha-D-glucosaminyl-di-trans,octa-cis-undecaprenyl diphosphate + UMP <=> UDP-N-acetyl-alpha-D-glucosamine + all-trans-undecaprenyl phosphate [cytoplasm]. EC 2.7.8.33
- CTP:N-acetylneuraminate cytidylyltransferase (rxn00827): CTP + N-acetylneuraminate => CMP-N-acetyl-beta-neuraminate + diphosphate [cytoplasm]. Genes: peg.1304. EC 2.7.7.43
- N-Acetylneuraminate pyruvate-lyase (N-acetyl-D-mannosamine-forming) (rxn01322): N-acetyl-D-mannosamine + pyruvate <=> N-acetylneuraminate [cytoplasm]. Genes: peg.1185 or peg.1519. EC 2.7.1.59, 4.1.3.3, 4.2.1.66, 5.1.3.8
- CoA:apo-[acyl-carrier-protein] pantetheinephosphotransferase (rxn06023): adenosine 3',5'-bisphosphate + ACP <=> CoA + Apoprotein [acyl carrier protein] [cytoplasm]. Genes: peg.1540. EC 2.7.8.7
- ATP:carbamate phosphotransferase (rxn00114): ADP + carbamoyl phosphate + 2 H(+) <=> ATP + CO2 + NH4(+) [cytoplasm]. Genes: peg.1955. EC 2.7.2.2
- CTP: 2-C-Methyl-D-erythritol 4-phosphate cytidylyltransferase (rxn03907): CTP + H(+) + 2-C-methyl-D-erythritol 4-phosphate <=> diphosphate + 4-CDP-2-C-methyl-D-erythritol [cytoplasm]. Genes: peg.1148 or peg.1151. EC 2.7.7.60
- CDP-diacylglycerol synthetase (n-C14:0) (rxn08307): CTP + 1,2-ditetradecanoyl-sn-glycerol 3-phosphate <=> diphosphate + CDP-1,2-ditetradecanoylglycerol [cytoplasm]. Genes: peg.241. EC 2.7.7.41
- CDP-diacylglycerol synthetase (n-C14:1) (rxn08308): CTP + 1,2-ditetradec-7-enoyl-sn-glycerol 3-phosphate <=> diphosphate + CDP-1,2-ditetradec-7-enoylglycerol [cytoplasm]. Genes: peg.241. EC 2.7.7.41
- CDP-diacylglycerol synthetase (n-C16:0) (rxn08309): CTP + 1,2-dihexadecanoyl-sn-glycerol 3-phosphate <=> diphosphate + CDP-1,2-dihexadecanoylglycerol [cytoplasm]. Genes: peg.241. EC 2.7.7.41
- CDP-diacylglycerol synthetase (n-C16:1) (rxn08310): CTP + 1,2-dihexadec-9-enoyl-sn-glycerol 3-phosphate <=> diphosphate + CDP-1,2-dihexadec-9-enoylglycerol [cytoplasm]. Genes: peg.241. EC 2.7.7.41
- CDP-diacylglycerol synthetase (n-C18:0) (rxn08311): CTP + 1,2-dioctadecanoyl-sn-glycerol 3-phosphate <=> diphosphate + 1,2-dioctadecanoyl-sn-glycero-3-cytidine 5'-diphosphate [cytoplasm]. Genes: peg.241. EC 2.7.7.41
- CDP-diacylglycerol synthetase (n-C18:1) (rxn08312): CTP + 1,2-dioctadec-11-enoyl-sn-glycerol 3-phosphate <=> diphosphate + CDP-1,2-dioctadec-11-enoylglycerol [cytoplasm]. Genes: peg.241. EC 2.7.7.41
- ATP:dGMP phosphotransferase (rxn01509): ADP + dGDP <=> ATP + dGMP [cytoplasm]. Genes: peg.1581. EC 2.7.4.8
- ATP:GMP phosphotransferase (rxn00239): GMP + ATP <=> GDP + ADP [cytoplasm]. Genes: peg.1581. EC 2.7.4.8
- Guanylate kinase (rxn09562): GMP + dATP <=> GDP + dADP [cytoplasm]. Genes: peg.1581. EC 2.7.4.8
- ATP:GTP 3'-diphosphotransferase (rxn00303): GTP + ATP <=> AMP + guanosine 3'-diphosphate 5'-triphosphate [cytoplasm]. Genes: peg.1004 or peg.1486. EC 2.7.6.5
- ATP:4-amino-5-hydroxymethyl-2-methylpyrimidine 5-phosphotransferase (rxn02484): 4-amino-2-methyl-5-(phosphooxymethyl)pyrimidine + ADP + H(+) <=> 4-amino-5-hydroxymethyl-2-methylpyrimidine + ATP [cytoplasm]. Genes: peg.1449 or peg.638. EC 2.7.1.49
- ATP:UDP phosphotransferase (rxn00117): UTP + ADP <=> UDP + ATP [cytoplasm]. Genes: peg.1773. EC 2.7.4.6
- ATP:CDP phosphotransferase (rxn00409): CDP + ATP <=> CTP + ADP [cytoplasm]. Genes: peg.1773. EC 2.7.4.6
- ATP:nicotinamide-nucleotide adenylyltransferase (rxn02155): deamido-NAD(+) + diphosphate <=> nicotinate beta-D-ribonucleotide + ATP + H(+) [cytoplasm]. Genes: peg.1590. EC 2.7.7.18
- Phosphatidylglycerol synthase (n-C12:0) (rxn09108): CMP + Phosphatidylglycerophosphate (didodecanoyl, n-C12:0) <=> sn-glycerol 3-phosphate + CDP-1,2-didodecanoylglycerol [cytoplasm]. Genes: peg.2024. EC 2.7.8.5
- ATP:UMP phosphotransferase (rxn00119): UDP + ADP <=> UMP + ATP [cytoplasm]. Genes: peg.2279. EC 2.7.4.22
- ATP:uridine 5'-phosphotransferase (rxn00709): uridine + ATP <=> ADP + UMP + H(+) [cytoplasm]. Genes: peg.1089. EC 2.7.1.48
- GTP:uridine 5'-phosphotransferase (rxn00713): uridine + GTP <=> GDP + UMP + H(+) [cytoplasm]. Genes: peg.1089. EC 2.7.1.48
- UTP:cytidine 5'-phosphotransferase (rxn00368): UTP + cytidine <=> UDP + CMP + H(+) [cytoplasm]. Genes: peg.1089. EC 2.7.1.48
- UTP:uridine 5'-phosphotransferase (rxn00712): UTP + uridine <=> UDP + UMP + H(+) [cytoplasm]. Genes: peg.1089. EC 2.7.1.48
- ITP:cytidine 5'-phosphotransferase (rxn00707): CMP + IDP + H(+) <=> ITP + cytidine [cytoplasm]. Genes: peg.1455. EC 2.7.1.48
- ATP:IDP phosphotransferase (rxn00515): ITP + ADP <=> IDP + ATP [cytoplasm]. Genes: peg.1773. EC 2.7.4.6
- ATP:D-ribose-5-phosphate diphosphotransferase (rxn00770): alpha-D-ribofuranose 5-phosphate + ATP <=> 5-phospho-alpha-D-ribose 1-diphosphate + AMP + 3 H(+) [cytoplasm]. Genes: peg.1002 or peg.2127. EC 2.7.6.1
- ITP:uridine 5'-phosphotransferase (rxn00715): uridine + ITP <=> IDP + UMP + H(+) [cytoplasm]. Genes: peg.1089. EC 2.7.1.48
- ATP:N-acyl-D-mannosamine 6-phosphotransferase (rxn01951): N-acetyl-D-mannosamine + ATP + H(+) <=> N-acetyl-D-mannosamine 6-phosphate + ADP [cytoplasm]. Genes: peg.1184 or peg.1518 or peg.1947. EC 2.7.1.60
- ATP:pantetheine-4'-phosphate adenylyltransferase (rxn02175): 3'-dephospho-CoA + diphosphate <=> ATP + H(+) + (R)-4'-phosphopantetheine [cytoplasm]. Genes: peg.1781. EC 2.7.7.3
- ATP:GDP phosphotransferase (rxn00237): GDP + ATP <=> GTP + ADP [cytoplasm]. Genes: peg.1773. EC 2.7.4.6
- ATP:CMP phosphotransferase (rxn00364): CDP + ADP <=> CMP + ATP [cytoplasm]. Genes: peg.1455. EC 2.7.4.25
- CDP-diacylglycerol synthetase (n-C12:0) (rxn08306): CTP + 1,2-didodecanoyl-sn-glycerol 3-phosphate <=> diphosphate + CDP-1,2-didodecanoylglycerol [cytoplasm]. Genes: peg.241. EC 2.7.7.41
- dATP:cytidine 5'-phosphotransferase (rxn01128): CMP + H(+) + dADP <=> cytidine + dATP [cytoplasm]. Genes: peg.1089. EC 2.7.1.48
- dATP:uridine 5'-phosphotransferase (rxn01129): uridine + dATP <=> UMP + H(+) + dADP [cytoplasm]. Genes: peg.1089. EC 2.7.1.48
- dCTP:cytidine 5'-phosphotransferase (rxn01705): CMP + H(+) + dCDP <=> cytidine + dCTP [cytoplasm]. Genes: peg.1089. EC 2.7.1.48
- dCTP:uridine 5'-phosphotransferase (rxn01674): uridine + dCTP <=> UMP + H(+) + dCDP [cytoplasm]. Genes: peg.1089. EC 2.7.1.48
- dGTP:cytidine 5'-phosphotransferase (rxn01510): CMP + H(+) + dGDP <=> cytidine + dGTP [cytoplasm]. Genes: peg.1089. EC 2.7.1.48
- dGTP:uridine 5'-phosphotransferase (rxn01370): uridine + dGTP <=> UMP + H(+) + dGDP [cytoplasm]. Genes: peg.1089. EC 2.7.1.48
- ATP:dephospho-CoA 3'-phosphotransferase (rxn00100): 3'-dephospho-CoA + ATP => ADP + CoA + H(+) [cytoplasm]. Genes: peg.2208. EC 2.7.1.24
- dTTP:cytidine 5'-phosphotransferase (rxn01515): CMP + dTDP + H(+) <=> cytidine + dTTP [cytoplasm]. Genes: peg.1089. EC 2.7.1.48
- dTTP:uridine 5'-phosphotransferase (rxn01516): uridine + dTTP <=> UMP + dTDP + H(+) [cytoplasm]. Genes: peg.1089. EC 2.7.1.48
- dUTP:cytidine 5'-phosphotransferase (rxn01706): CMP + H(+) + dUDP <=> cytidine + dUTP [cytoplasm]. Genes: peg.1089. EC 2.7.1.48
- dUTP:uridine 5'-phosphotransferase (rxn01679): uridine + dUTP <=> UMP + H(+) + dUDP [cytoplasm]. Genes: peg.1089. EC 2.7.1.48
- ATP:3-phospho-D-glycerate 1-phosphotransferase (rxn01100): (2R)-3-phospho-glyceroyl phosphate + ADP <=> ATP + (2R)-3-phosphoglycerate [cytoplasm]. Genes: peg.441. EC 2.7.2.3
- ATP:D-galactose 1-phosphotransferase (rxn00808): D-galactose + ATP <=> ADP + alpha-D-galactose 1-phosphate + H(+) [cytoplasm]. Genes: peg.1666. EC 2.7.1.6
- ATP:glycerol 3-phosphotransferase (rxn00615): ADP + sn-glycerol 3-phosphate + H(+) <=> ATP + glycerol [cytoplasm]. Genes: peg.1988. EC 2.7.1.30
- dTTP:alpha-D-glucose-1-phosphate thymidylyltransferase (rxn01675): diphosphate + dTDP-alpha-D-glucose <=> alpha-D-glucose 1-phosphate + H(+) + dTTP [cytoplasm]. Genes: peg.320. EC 2.7.7.24
- ATP:2-dehydro-3-deoxy-D-gluconate 6-phosphotransferase (rxn01123): ADP + 2-dehydro-3-deoxy-6-phospho-D-gluconate + H(+) <=> 2-dehydro-3-deoxy-D-gluconate + ATP [cytoplasm]. Genes: peg.288. EC 2.7.1.45
- UTP:alpha-D-galactose-1-phosphate uridylyltransferase (rxn00355): UTP + alpha-D-galactose 1-phosphate + H(+) <=> UDP-alpha-D-galactose + diphosphate [cytoplasm]. Genes: peg.1665 or peg.1646. EC 2.7.7.10, 2.7.7.64, 2.7.7.9
- ATP:alpha-D-glucose-1-phosphate adenylyltransferase (rxn00695): diphosphate + ADP-alpha-D-glucose <=> alpha-D-glucose 1-phosphate + ATP + H(+) [cytoplasm]. Genes: peg.1030 and peg.1031. EC 2.7.7.27
- ATP:D-tagatose-6-phosphate 1-phosphotransferase (rxn02314): D-tagatofuranose 6-phosphate + ATP <=> ADP + D-tagatofuranose 1,6-bisphosphate + H(+) [cytoplasm]. Genes: peg.1073 or peg.779 or peg.796. EC 2.7.1.144
- ATP:D-fructose-6-phosphate 1-phosphotransferase (rxn00545): beta-D-fructose 6-phosphate + ATP <=> ADP + beta-D-fructose 1,6-bisphosphate + H(+) [cytoplasm]. Genes: peg.796. EC 2.7.1.11
- ATP:D-fructose-1-phosphate 6-phosphotransferase (rxn01492): ADP + beta-D-fructose 1,6-bisphosphate + H(+) <=> beta-D-fructose 1-phosphate + ATP [cytoplasm]. Genes: peg.1073 or peg.779. EC 2.7.1.56
- UTP:alpha-D-glucose-1-phosphate uridylyltransferase (rxn00213): UTP + alpha-D-glucose 1-phosphate + H(+) <=> diphosphate + UDP-alpha-D-glucose [cytoplasm]. Genes: peg.1900. EC 2.7.7.9
- ATP:L-fuculose 1-phosphotransferase (rxn02319): ADP + L-fuculose 1-phosphate + H(+) <=> L-fuculose + ATP [cytoplasm]. Genes: peg.2172. EC 2.7.1.51
- CTP:sn-glycerol-3-phosphate cytidylyltransferase (rxn00621): CTP + sn-glycerol 3-phosphate + H(+) <=> diphosphate + CDP-glycerol [cytoplasm]. EC 2.7.7.39
- ATP:cytidine 5'-phosphotransferase (rxn00365): CMP + ADP + H(+) <=> cytidine + ATP [cytoplasm]. Genes: peg.1089. EC 2.7.1.48
- GTP:cytidine 5'-phosphotransferase (rxn00369): GDP + CMP + H(+) <=> GTP + cytidine [cytoplasm]. Genes: peg.1089. EC 2.7.1.48
- ATP:D-glucose 6-phosphotransferase (rxn00216): ADP + D-glucose 6-phosphate + H(+) <=> D-glucose + ATP [cytoplasm]. Genes: peg.584. EC 2.7.1.2, 2.7.1.1
- ATP:riboflavin 5'-phosphotransferase (rxn00392): ADP + FMN <=> ATP + 2 H(+) + riboflavin [cytoplasm]. Genes: peg.1017. EC 2.7.1.26
- ATP:FMN adenylyltransferase (rxn00122): FMN + ATP + H(+) => diphosphate + FAD [cytoplasm]. Genes: peg.1017. EC 2.7.7.2
- ATP:L-aspartate 4-phosphotransferase (rxn00337): ADP + 4-phospho-L-aspartate <=> L-aspartate + ATP [cytoplasm]. Genes: peg.374. EC 2.7.2.4
- ATP:acetate phosphotransferase (rxn00225): ADP + acetyl phosphate <=> ATP + acetate [cytoplasm]. Genes: peg.1852. EC 2.7.2.1
- ATP:AMP phosphotransferase (rxn00097): 2 ADP <=> AMP + ATP [cytoplasm]. Genes: peg.210. EC 2.7.4.3
- adenylate kinase (Inorganic triphosphate) (rxn10052): ADP + diphosphate <=> AMP + H(+) + triphosphate [cytoplasm]. Genes: peg.210. EC 2.7.4.3
- ATP:nicotinamide-nucleotide adenylyltransferase (rxn00105): diphosphate + NAD(+) <=> ATP + H(+) + beta-nicotinamide D-ribonucleotide [cytoplasm]. Genes: peg.1590. EC 2.7.7.1, 2.7.7.18
- ATP:propanoate phosphotransferase (rxn00985): propanoate + ATP <=> ADP + propanoyl phosphate [cytoplasm]. Genes: peg.1852. EC 2.7.2.15, 2.7.2.1
- ATP:dAMP phosphotransferase (rxn01127): ADP + dADP <=> ATP + dAMP [cytoplasm]. Genes: peg.210. EC 2.7.4.3, 2.7.4.4
- ATP:dGDP phosphotransferase (rxn01353): ADP + dGTP <=> ATP + dGDP [cytoplasm]. Genes: peg.1773. EC 2.7.4.6
- ATP:dCMP phosphotransferase (rxn01219): ADP + dCDP <=> ATP + dCMP [cytoplasm]. Genes: peg.1455. EC 2.7.4.25
- diacylglycerol kinase (n-C12:0) (rxn08294): ADP + 1,2-didodecanoyl-sn-glycerol 3-phosphate <=> ATP + 1,2-Diacyl-sn-glycerol (didodecanoyl, n-C12:0) [cytoplasm]. Genes: peg.870. EC 2.7.1.107
- diacylglycerol kinase (n-C14:1) (rxn08296): ADP + 1,2-ditetradec-7-enoyl-sn-glycerol 3-phosphate <=> ATP + 1,2-Diacyl-sn-glycerol (ditetradec-7-enoyl, n-C14:1) [cytoplasm]. Genes: peg.870. EC 2.7.1.107
- diacylglycerol kinase (n-C16:1) (rxn08298): ADP + 1,2-dihexadec-9-enoyl-sn-glycerol 3-phosphate <=> ATP + 1,2-Diacyl-sn-glycerol (dihexadec-9-enoyl, n-C16:1) [cytoplasm]. Genes: peg.870. EC 2.7.1.107
- diacylglycerol kinase (n-C18:1) (rxn08300): ADP + 1,2-dioctadec-11-enoyl-sn-glycerol 3-phosphate <=> ATP + 1,2-Diacyl-sn-glycerol (dioctadec-11-enoyl, n-C18:1) [cytoplasm]. Genes: peg.870. EC 2.7.1.107
- Phosphoenolpyruvate:glycerone phosphotransferase (rxn00745): pyruvate + dihydroxyacetone phosphate <=> dihydroxyacetone + phosphoenolpyruvate [cytoplasm]. Genes: peg.1059 and peg.1062 and peg.1063. EC 2.7.1.121
- ATP:dTMP phosphotransferase (rxn01513): ADP + dTDP <=> ATP + dTMP [cytoplasm]. Genes: peg.835. EC 2.7.4.9
- ATP:deoxyuridine 5'-phosphotransferase (rxn01518): ADP + H(+) + dUMP <=> ATP + 2'-deoxyuridine [cytoplasm]. Genes: peg.922. EC 2.7.1.21
